L-histidine degradation into L-glutamate in Vibrio chagasii

Class: Amino-acid degradation. Proteins placed by automatic annotation (unreviewed entries).

Sub-pathway: N-formimidoyl-L-glutamate from L-histidine
Step 1 of 3: histidine ammonia-lyase (EC 4.3.1.3). Genes: hutH (BTO10_12860, A0A2S7VDU2)
  L-histidine = trans-urocanate + NH4(+) [RHEA:21232]
Step 2 of 3: urocanate hydratase (EC 4.2.1.49). Genes: hutU (BTO10_12865, A0A2S7VFE8)
  4-imidazolone-5-propanoate = trans-urocanate + H2O [RHEA:13101]
Step 3 of 3: imidazolonepropionase (EC 3.5.2.7). Genes: hutI (BTO10_12875, A0A2S7VET8)
  4-imidazolone-5-propanoate + H2O = N-formimidoyl-L-glutamate [RHEA:23660]

Sub-pathway: L-glutamate from N-formimidoyl-L-glutamate (hydrolase route)
Step 1 of 1: formimidoylglutamase (EC 3.5.3.8). Genes: hutG (BTO10_12870, A0A2S7VFL6)
  N-formimidoyl-L-glutamate + H2O = formamide + L-glutamate [RHEA:22492]
